A KEGG organism pathway
Organism: Streptomyces argyrophylli (Prokaryotes > Bacteria > Actinomycetota > Streptomyces)
Projected from a reference pathway through KEGG orthologs, so not all of it need apply to this organism.

Reactions:
- Pretetramid => 6-Methylpretetramide. S-Adenosyl-L-methionine + Pretetramid <=> S-Adenosyl-L-homocysteine + 6-Methylpretetramide (R09189, EC 2.1.1.-). Catalysed by C-methyltransferase: HKX69_17085, HKX69_24965.
- Tetrangomycin <=> Rabelomycin (R06656). Catalysed by bifunctional oxygenase/reductase: HKX69_34130.
- Rabelomycin <=> 11-Deoxylandomycinone (R09346). Catalysed by bifunctional oxygenase/reductase: HKX69_34130.
- 7,9,12-Decaketide intermediate 3 <=> UWM6 (R09340). Catalysed by cyclase: HKX69_34100.
- UWM6 <=> Rabelomycin (R09341). Catalysed by bifunctional hydroxylase/dehydrase: HKX69_34140.
- 2,3-Dehydro-UWM6 <=> Dehydrorabelomycin (R09343). Catalysed by bifunctional hydroxylase/dehydrase: HKX69_34140.

Name of this pathway: Biosynthesis of type II polyketide products - Streptomyces argyrophylli
KEGG pathway sarg01057
Class: Metabolism > Metabolism of terpenoids and polyketides
